One subsystem of EMBL GEMs Pseudoalteromonas prydzensis DSM 14232, a genome-scale metabolic model of Pseudoalteromonas prydzensis DSM 14232: 3 reactions and 4 genes.
The model file names no subsystems; reactions are grouped by the subsystem or pathway that their identifiers have in BiGG, VMH, KEGG or MetaCyc, so a group may be only a fragment of its pathway.

- FAD + Glycerol 3-phosphate -> Dihydroxyacetone phosphate + FADH2 in the cytosol. Glycerol-3-phosphate dehydrogenase (FAD) (EC 1.1.99.5), encoded by WP_064668221.1.
- Myo-Inositol + NAD+ -> H+ + NADH + 2-Inosose in the cytosol. Inositol 2-dehydrogenase (EC 1.1.1.18), encoded by WP_064666769.1.
- Acetoacetate + Succinyl-CoA -> Acetoacetyl-CoA + Succinate in the cytosol. 3-oxoacid CoA-transferase (Succinyl-CoA: acetoacetate) (EC 2.8.3.5), encoded by WP_064666190.1 or WP_064667603.1 or (WP_064666190.1 and WP_064667603.1).

Genes: WP_064668221.1, WP_064666769.1, WP_064666190.1, WP_064667603.1

Subsystem: Central Metabolism